A KEGG organism pathway
Organism: Canis lupus familiaris (dog) (Eukaryotes > Animals > Mammals > Carnivora)
Projected from a reference pathway through KEGG orthologs, so not all of it need apply to this organism.

## Interactions and regulation (reference wiring, genes placed by orthology)
Key: -> activation, -| inhibition, => induced expression, =| repressed expression, --- binding, -+- dissociation, ..> indirect effect, -/- lost interaction, ... state change.
CASP3 -> XKR8 group (XKR8, XKR9, XKR7, XKR4, 486082 [XKR4_6_7])
CASP3 -| ATP8A2 group (ATP8A2, ATP8A1, ATP11A, ATP11B, ATP11C, 486036 [DRS2])
XKR8 group --- BSG
XKR8 group ... Phosphatidylserine
Phosphatidylserine --- MFGE8; GAS6; PROS1; ADGRB1; TIMD4/HAVCR1/HAVCR2; AGER; STAB1/STAB2
MFGE8 --- ITGAV
ITGAV --- ITGB3/ITGB5
ITGB3/ITGB5 --- PTK2
PTK2 phosphorylates BCAR1
BCAR1 --- CRK/CRKL
CRK/CRKL -> DOCK1 (binding/association)
DOCK1 -> RAC1
RAC1 -> ABCA1
GAS6 --- MERTK; AXL; TYRO3
MERTK -> MAPK3/MAPK1 (indirect effect)
MAPK3/MAPK1 => PTGS2; ATP2A2/ATP2A1/ATP2A3 (indirect effect)
PTGS2 -> Prostaglandin E2 (indirect effect)
Prostaglandin E2 -> PTGER2/PTGER4
PTGER2/PTGER4 -> CREB1 (indirect effect)
CREB1 => TGFB1
ATP2A2/ATP2A1/ATP2A3 -| CAMK2B group (CAMK2B, CAMK2G, CAMK2D, CAMK2A) (indirect effect)
CAMK2B group phosphorylates MAPK14 group (MAPK14, MAPK11, MAPK12, MAPK13)
MAPK14 group phosphorylates MAPKAPK2
MAPKAPK2 ... ALOX5 (phosphorylation)
AXL --- ELMO1
ELMO1 --- DOCK1
TYRO3 --- ELMO1
PROS1 --- MERTK; TYRO3
ADGRB1 --- ELMO1
TIMD4/HAVCR1/HAVCR2 -> RAC1
AGER --- RAC1
STAB1/STAB2 --- GULP1
GULP1 -> RAC1
ATP8A2 group --- CDC50B/CDC50A/CDC50C
ATP8A2 group ... Phosphatidylserine
ATP --- P2RY2 group (P2RY2, P2RY6, P2RY12, 488130 [P2RY2])
UTP --- P2RY2 group
CX3CL1 --- CX3CR1
CX3CR1 => MERTK (indirect effect)
THBS1 --- CD36
CD36 -> MAP2K1/MAP2K2 (indirect effect)
MAP2K1/MAP2K2 phosphorylates MAPK3/MAPK1
ANO6 group (ANO6, ANO3, ANO4, ANO5, ANO7, ANO9) ... Phosphatidylserine
CALR --- LRP1; C1QA/C1QB/C1QC
C1QA/C1QB/C1QC --- LRP1; SCARF1
LRP1 --- GULP1
SCARF1 --- GULP1
CD47 --- SIRPA/485809 [SIRPA_B1_G]/609523 [SIRPA_B1_G]
SIRPA/485809 [SIRPA_B1_G]/609523 [SIRPA_B1_G] -> PTPN6; PTPN11/100683481 [PTPN11]; 484343 [SIGLEC10]; PECAM1
484343 [SIGLEC10] -> PTPN6; PTPN11/100683481 [PTPN11]
PECAM1 -> PTPN6
PECAM1 --- PECAM1
ADAM17/ADAM10/ADAM9 -| MERTK
MEGF10/MEGF11 --- C1QA/C1QB/C1QC; GULP1
RAB5A/RAB5B/RAB5C --- TGFBRAP1 group (TGFBRAP1, VPS8, VPS11, VPS16, VPS18, VPS33A)
S-Adenosyl-L-methionine -> DNMT3A
DNMT3A -| DUSP8 group (DUSP8, DUSP7, DUSP16, DUSP5, DUSP2) (indirect effect)
DUSP8 group -| MAPK3/MAPK1
NAD+ -> SIRT1
SIRT1 -> PBX1
PBX1 => IL10
SLC66A1 ... L-Arginine
VPS11 group (VPS11, VPS16, VPS18, VPS33A, VPS39, VPS41) --- RAB7A/RAB7B
NFATC2 group (NFATC2, NFATC1, NFATC3, NFATC4) => HIF1A/ARNT
HIF1A/ARNT => EPO
EPO --- EPOR
EPOR -> JAK2
JAK2 phosphorylates MAPK3/MAPK1
MAPK3/MAPK1 -> CEBPB
CEBPB => PPARG
PPARG --- RXRA
PPARG => MERTK; GAS6; MFGE8; CD36
LIPA -> NR1H3/NR1H2; PPARD/PPARG
NR1H3/NR1H2 => ALOX15; ABCA1; TGFB1
PLA2G15 -> PPARD/PPARG

## Genes
UQCRFS1 (476503): cytochrome b-c1 complex subunit Rieske, mitochondrial [K00411; EC 7.1.1.8]
ALOX15 (489458): polyunsaturated fatty acid lipoxygenase ALOX15 [K00460; EC 1.13.11.33]
ALOX5 (477753): polyunsaturated fatty acid 5-lipoxygenase [K00461; EC 1.13.11.34]
LIPA (100856363): lysosomal acid lipase/cholesteryl ester hydrolase isoform X1 [K01052; EC 3.1.1.13]
ARG1 (474823): arginase-1 [K01476; EC 3.5.3.1]
ARG2 (480364): arginase-2, mitochondrial [K01476; EC 3.5.3.1]
ODC1 (475666): ornithine decarboxylase [K01581; EC 4.1.1.17]
CASP3 (403567): caspase-3 isoform X2 [K02187; EC 3.4.22.56]
PANX1 (607532): pannexin-1 isoform X3 [K03443]
PROS1 (478529): protein S [K03908]
C1QA (478194): complement C1q subcomponent subunit A [K03986]
C1QB (487381): complement C1q subcomponent subunit B [K03987]
C1QC (487382): complement C1q subcomponent subunit C [K03988]
CX3CR1 (485599): CX3C chemokine receptor 1 [K04192]
PTGER2 (403797): prostaglandin E2 receptor EP2 subtype [K04259]
PTGER4 (403589): prostaglandin E2 receptor EP4 subtype [K04261]
P2RY2 (485203): P2Y purinoceptor 2 [K04269]
488130: LOW QUALITY PROTEIN: P2Y purinoceptor 3-like isoform X1 [K04269]
P2RY6 (485202): P2Y purinoceptor 6 isoform X2 [K04272]
P2RY12 (442958): P2Y purinoceptor 12 [K04298]
MAP2K1 (478347): dual specificity mitogen-activated protein kinase kinase 1 [K04368; EC 2.7.12.2]
MAP2K2 (611939): dual specificity mitogen-activated protein kinase kinase 2 [K04369; EC 2.7.12.2]
MAPK3 (100855877): mitogen-activated protein kinase 3 [K04371; EC 2.7.11.24]
MAPK1 (477575): mitogen-activated protein kinase 1 [K04371; EC 2.7.11.24]
MAPK3 (479790): mitogen-activated protein kinase 3 [K04371; EC 2.7.11.24]
RAC1 (403955): ras-related C3 botulinum toxin substrate 1 precursor [K04392]
CASP7 (486896): caspase-7 isoform X1 [K04397; EC 3.4.22.60]
CRK (100684309): adapter molecule crk isoform X8 [K04438]
CRKL (608125): crk-like protein isoform X2 [K04438]
MAPK14 (403856): mitogen-activated protein kinase 14 [K04441; EC 2.7.11.24]
MAPK11 (607019): mitogen-activated protein kinase 11 isoform X2 [K04441; EC 2.7.11.24]
MAPK12 (607023): mitogen-activated protein kinase 12 isoform X1 [K04441; EC 2.7.11.24]
MAPK13 (612821): mitogen-activated protein kinase 13 [K04441; EC 2.7.11.24]
MAPKAPK2 (490263): MAP kinase-activated protein kinase 2 isoform X2 [K04443; EC 2.7.11.1]
NFATC1 (483925): nuclear factor of activated T-cells, cytoplasmic 1 isoform X3 [K04446]
JAK2 (484185): tyrosine-protein kinase JAK2 isoform X13 [K04447; EC 2.7.10.2]
DUSP8 (483660): dual specificity protein phosphatase 8 [K04459; EC 3.1.3.16, 3.1.3.48]
DUSP7 (484742): dual specificity protein phosphatase 7 [K04459; EC 3.1.3.16, 3.1.3.48]
DUSP16 (486683): dual specificity protein phosphatase 16 isoform X1 [K04459; EC 3.1.3.16, 3.1.3.48]
DUSP5 (486884): dual specificity protein phosphatase 5 [K04459; EC 3.1.3.16, 3.1.3.48]
DUSP2 (611653): dual specificity protein phosphatase 2 [K04459; EC 3.1.3.16, 3.1.3.48]
PPARD (481756): peroxisome proliferator-activated receptor delta [K04504]
CAMK2B (482687): calcium/calmodulin-dependent protein kinase type II subunit beta isoform X1 [K04515; EC 2.7.11.17]
CAMK2G (489050): calcium/calmodulin-dependent protein kinase type II subunit gamma isoform X1 [K04515; EC 2.7.11.17]
CAMK2D (610764): calcium/calmodulin-dependent protein kinase type II subunit delta isoform X2 [K04515; EC 2.7.11.17]
CAMK2A (612941): calcium/calmodulin-dependent protein kinase type II subunit alpha isoform X1 [K04515; EC 2.7.11.17]
LRP1 (481124): prolow-density lipoprotein receptor-related protein 1 isoform X1 [K04550]
ADGRB1 (100683150): adhesion G protein-coupled receptor B1 isoform X1 [K04596]
SPHK1 (483329): sphingosine kinase 1 isoform X4 [K04718; EC 2.7.1.91]
SPHK2 (484401): sphingosine kinase 2 isoform X1 [K04718; EC 2.7.1.91]
EPOR (484943): erythropoietin receptor precursor [K05079]
AXL (484490): tyrosine-protein kinase receptor UFO isoform X1 [K05115; EC 2.7.10.1]
TYRO3 (487509): tyrosine-protein kinase receptor TYRO3 isoform X2 [K05116; EC 2.7.10.1]
MERTK (483060): tyrosine-protein kinase Mer [K05117; EC 2.7.10.1]
EPO (404002): LOW QUALITY PROTEIN: erythropoietin [K05437]
IL10 (403628): interleukin-10 precursor [K05443]
GAS6 (607745): growth arrest-specific protein 6 isoform X1 [K05464]
CX3CL1 (487265): fractalkine precursor [K05508]
ABCA1 (481651): phospholipid-transporting ATPase ABCA1 isoform X3 [K05641]
PTPN6 (486717): tyrosine-protein phosphatase non-receptor type 6 [K05697; EC 3.1.3.48]
PTK2 (475108): focal adhesion kinase 1 isoform X14 [K05725; EC 2.7.10.2]
BCAR1 (479648): breast cancer anti-estrogen resistance protein 1 isoform X9 [K05726]
ATP2A2 (403878): sarcoplasmic/endoplasmic reticulum calcium ATPase 2 [K05853; EC 7.2.2.10]
ATP2A1 (479797): sarcoplasmic/endoplasmic reticulum calcium ATPase 1 isoform X1 [K05853; EC 7.2.2.10]
ATP2A3 (491437): sarcoplasmic/endoplasmic reticulum calcium ATPase 3 isoform X1 [K05853; EC 7.2.2.10]
CREB1 (607922): cyclic AMP-responsive element-binding protein 1 isoform X1 [K05870]
ADAM17 (475662): disintegrin and metalloproteinase domain-containing protein 17 isoform 1 precursor [K06059; EC 3.4.24.86]
PLA2G15 (403403): phospholipase A2 group XV precursor [K06129; EC 3.1.1.5]
CD36 (475931): platelet glycoprotein 4 [K06259]
CD47 (478552): leukocyte surface antigen CD47 precursor [K06266]
PECAM1 (610775): platelet endothelial cell adhesion molecule isoform X1 [K06471]
ITGAV (488437): integrin alpha-V isoform X5 [K06487]
ITGB3 (403788): integrin beta-3 precursor [K06493]
BSG (476758): basigin isoform X1 [K06535]
485809: signal-regulatory protein beta-1 isoform X1 [K06551]
SIRPA (609452): tyrosine-protein phosphatase non-receptor type substrate 1 isoform X1 [K06551]
609523: signal-regulatory protein beta-1 isoform X1 [K06551]
ITGB5 (608977): integrin beta-5 [K06588]
ADAM10 (478321): disintegrin and metalloproteinase domain-containing protein 10 [K06704; EC 3.4.24.81]
484343: sialic acid-binding Ig-like lectin 10 isoform X1 [K06749]
ADAM9 (475579): disintegrin and metalloproteinase domain-containing protein 9 precursor [K06834; EC 3.4.24.-]
100683481: tyrosine-protein phosphatase non-receptor type 11-like isoform X1 [K07293; EC 3.1.3.48]
PTPN11 (477488): tyrosine-protein phosphatase non-receptor type 11 isoform X1 [K07293; EC 3.1.3.48]
SLC2A1 (482437): solute carrier family 2, facilitated glucose transporter member 1 [K07299]
RAB14 (474818): ras-related protein Rab-14 [K07881]
RAB5A (404008): ras-related protein Rab-5A [K07887]
RAB5B (474394): ras-related protein Rab-5B [K07888]
RAB5C (403941): ras-related protein Rab-5C [K07889]
RAB7A (404007): ras-related protein Rab-7a [K07897; EC 3.6.5.2]
RAB7B (488576): ras-related protein Rab-7b isoform X1 [K07898]
RAB17 (607120): ras-related protein Rab-17 isoform X3 [K07909]
CALR (476694): calreticulin [K08057]
100686848: monocarboxylate transporter 1-like isoform X1 [K08179]
SLC16A1 (475856): monocarboxylate transporter 1 [K08179]
487543: monocarboxylate transporter 1-like [K08179]
HIF1A (480348): hypoxia-inducible factor 1-alpha [K08268]
GPR132 (612704): probable G-protein coupled receptor 132 [K08426]
RXRA (491278): retinoic acid receptor RXR-alpha isoform X1 [K08524]
PPARG (403606): peroxisome proliferator-activated receptor gamma [K08530]
NR1H2 (610057): oxysterols receptor LXR-beta [K08535]
NR1H3 (483625): oxysterols receptor LXR-alpha isoform X1 [K08536]
CPT1A (403583): carnitine O-palmitoyltransferase 1, liver isoform [K08765; EC 2.3.1.21]
ARNT (119863992): aryl hydrocarbon receptor nuclear translocator isoform X2 [K09097]
PBX1 (488669): pre-B-cell leukemia transcription factor 1 isoform X1 [K09355]
CEBPB (100856480): CCAAT/enhancer-binding protein beta [K10048]
CH25H (100856263): cholesterol 25-hydroxylase [K10223; EC 1.14.99.38]
SIRT1 (489012): NAD-dependent protein deacetylase sirtuin-1 isoform X2 [K11411; EC 2.3.1.286]
PTGS2 (442942): prostaglandin G/H synthase 2 precursor [K11987; EC 1.14.99.1]
ELMO1 (612913): engulfment and cell motility protein 1 [K12366]
SGK1 (403647): serine/threonine-protein kinase Sgk1 isoform X1 [K13302; EC 2.7.11.1]
TGFB1 (403998): transforming growth factor beta-1 proprotein isoform X1 [K13375]
DOCK1 (486934): dedicator of cytokinesis protein 1 isoform X1 [K13708]
ATP8A2 (100687016): phospholipid-transporting ATPase IB isoform X1 [K14802; EC 7.6.2.1]
486036: phospholipid-transporting ATPase IB isoform X2 [K14802; EC 7.6.2.1]
ATP8A1 (607976): phospholipid-transporting ATPase IA isoform X1 [K14802; EC 7.6.2.1]
PLA2G6 (481256): 85/88 kDa calcium-independent phospholipase A2 isoform X2 [K16343; EC 3.1.1.4]
THBS1 (487486): thrombospondin-1 [K16857]
MFGE8 (488730): lactadherin isoform X1 [K17253]
NFATC2 (485930): nuclear factor of activated T-cells, cytoplasmic 2 isoform X1 [K17332]
NFATC3 (479678): nuclear factor of activated T-cells, cytoplasmic 3 isoform X1 [K17333]
NFATC4 (480272): nuclear factor of activated T-cells, cytoplasmic 4 isoform X2 [K17334]
DNMT3A (482996): DNA (cytosine-5)-methyltransferase 3A isoform X1 [K17398; EC 2.1.1.37]
STAB2 (100687903): stabilin-2 isoform X1 [K19013]
STAB1 (100856645): stabilin-1 isoform X2 [K19020]
ANO5 (485416): anoctamin-5 precursor [K19480]
ANO3 (476892): anoctamin-3 isoform X2 [K19498]
ANO4 (612164): anoctamin-4 isoform X3 [K19499]
ANO6 (486597): anoctamin-6 isoform X1 [K19500]
ANO7 (486204): anoctamin-7 isoform X1 [K19501]
ANO9 (483400): anoctamin-9 isoform X3 [K19503]
CPT1B (481184): carnitine O-palmitoyltransferase 1, muscle isoform isoform X1 [K19523; EC 2.3.1.21]
CPT1C (100856778): carnitine O-palmitoyltransferase 1, brain isoform isoform X1 [K19524; EC 2.3.1.21]
AGER (403168): receptor for advanced glycosylation end products [K19722]
TGFBRAP1 (481320): transforming growth factor-beta receptor-associated protein 1 isoform X1 [K20177]
VPS8 (478658): vacuolar protein sorting-associated protein 8 homolog isoform X1 [K20178]
VPS11 (489374): vacuolar protein sorting-associated protein 11 homolog [K20179]
VPS16 (100856310): vacuolar protein sorting-associated protein 16 homolog isoform X1 [K20180]
VPS18 (487503): vacuolar protein sorting-associated protein 18 homolog isoform X2 [K20181]
VPS33A (477462): vacuolar protein sorting-associated protein 33A isoform X2 [K20182]
VPS39 (487516): vam6/Vps39-like protein isoform X3 [K20183]
VPS41 (475876): vacuolar protein sorting-associated protein 41 homolog isoform X2 [K20184]
HAVCR1 (612069): hepatitis A virus cellular receptor 1 precursor [K20413]
HAVCR2 (479318): hepatitis A virus cellular receptor 2 precursor [K20414]
GULP1 (478834): PTB domain-containing engulfment adapter protein 1 isoform X1 [K23285]
SLC66A1 (487405): lysosomal amino acid transporter 1 homolog isoform X1 [K23678]
MEGF10 (474665): multiple epidermal growth factor-like domains protein 10 isoform X2 [K24068]
MEGF11 (487609): multiple epidermal growth factor-like domains protein 11 isoform X1 [K24068]
SCARF1 (491194): scavenger receptor class F member 1 isoform X3 [K24318]
XKR7 (485827): XK-related protein 4/6/7 [K26811]
486082: XK-related protein 4/6/7 [K26811]
XKR4 (609128): XK-related protein 4/6/7 [K26811]
XKR8 (100855772): XK-related protein 8 [K26813]
XKR9 (610280): XK-related protein 9 [K26814]
ATP11A (476992): probable phospholipid-transporting ATPase IH isoform X1 [K26934; EC 7.6.2.1]
ATP11B (478644): probable phospholipid-transporting ATPase IF isoform X1 [K26934; EC 7.6.2.1]
ATP11C (481066): phospholipid-transporting ATPase IG isoform X1 [K26934; EC 7.6.2.1]
CDC50B (119872996): cell cycle control protein 50 [K26935]
CDC50A (474973): cell cycle control protein 50 [K26935]
CDC50C (487951): cell cycle control protein 50 [K26935]
TIMD4 (489160): T-cell immunoglobulin and mucin domain-containing protein 4 [K26936]

This pathway is Efferocytosis - Canis lupus familiaris (dog).
KEGG pathway cfa04148
Class: Cellular Processes > Transport and catabolism
